One subsystem of AGORA2 Bacillus thermoamylovorans 1A1, a genome-scale metabolic model of Bacillus thermoamylovorans 1A1, version 2.01: 7 reactions and 10 genes.

- chorismate <=> Isochorismate in the cytosol. isochorismate synthase (EC 5.4.99.6), encoded by g.239847.CDS.92. MetaNetX MNXR3070.
- 2-Oxoglutarate + H+ + Isochorismate => 2-Succinyl-5-enolpyruvyl-6-hydroxy-3-cyclohexene-1-carboxylate + CO2 in the cytosol. 2-succinyl-5-enolpyruvyl-6-hydroxy-3-cyclohexene-1-carboxylic-acid synthase (EC 2.2.1.9), encoded by g.239847.CDS.549. MetaNetX MNXR57284.
- 2-Succinyl-5-enolpyruvyl-6-hydroxy-3-cyclohexene-1-carboxylate => 2-Succinyl-6-hydroxy-2,4-cyclohexadiene-1-carboxylate + Pyruvate in the cytosol. 2-succinyl-6-hydroxy-2,4-cyclohexadiene-1-carboxylate synthase (EC 4.2.99.20), encoded by g.239847.CDS.739. MetaNetX MNXR57288.
- 2-Succinyl-6-hydroxy-2,4-cyclohexadiene-1-carboxylate => H2O + o-Succinylbenzoate in the cytosol. O-succinylbenzoate-CoA synthase (EC 4.2.1.-), encoded by g.239847.CDS.301 or g.239847.CDS.482. MetaNetX MNXR4945.
- ATP + CoA + o-Succinylbenzoate => AMP + Diphosphate + O-Succinylbenzoyl-CoA in the cytosol. o-succinylbenzoate-CoA ligase (EC 6.2.1.26), encoded by g.239847.CDS.2179 or g.239847.CDS.3214. MetaNetX MNXR4944.
- O-Succinylbenzoyl-CoA => CoA + 1,4-Dihydroxy-2-naphthoate in the cytosol. naphthoate synthase (EC 4.1.3.36), encoded by g.239847.CDS.2298 or g.239847.CDS.3035. MetaNetX MNXR3857.
- 2-Octaprenylphenol + H+ + NADPH + O2 => 2-Octaprenyl-6-hydroxyphenol + H2O + NADP+ in the cytosol. R04987 (EC 1.14.13.-), encoded by g.239847.CDS.3670. MetaNetX MNXR15867.

Genes: g.239847.CDS.92, g.239847.CDS.3670, g.239847.CDS.2298, g.239847.CDS.3035, g.239847.CDS.549, g.239847.CDS.739, g.239847.CDS.2179, g.239847.CDS.3214, g.239847.CDS.301, g.239847.CDS.482

Subsystem: Ubiquinone and other terpenoid-quinone biosynthesis